Nitric oxide reduction in Vibrio marinisediminis

Class: Nitrogen metabolism. Proteins placed by automatic annotation (unreviewed entries).

Other members. Genes: norV (H2O73_08750, A0A7W2ITJ8)
